EMBL GEMs Spiroplasma citri R8 A2: Glycerophospholipid metabolism
Organism: Spiroplasma citri R8 A2
78 reactions and 7 genes.
The model file names no subsystems; reactions are grouped by the subsystem or pathway that their identifiers have in BiGG, VMH, KEGG or MetaCyc, so a group may be only a fragment of its pathway.

1. 2-acyl-glycerophospho-ethanolamine acyltransferase (n-C14:0)
   2-Acyl-sn-glycero-3-phosphoethanolamine (n-C14:0) + ATP + Tetradecanoate (n-C14:0) -> AMP + Phosphatidylethanolamine (ditetradecanoyl, n-C14:0) + Diphosphate  (cytosol)

2. 2-acyl-glycerophospho-ethanolamine acyltransferase (n-C14:1)
   2-Acyl-sn-glycero-3-phosphoethanolamine (n-C14:1) + ATP + Tetradecenoate (n-C14:1) -> AMP + Phosphatidylethanolamine (ditetradec-7-enoyl, n-C14:1) + Diphosphate  (cytosol)

3. 2-acyl-glycerophospho-glycerol acyltransferase (n-C14:1)
   2-Acyl-sn-glycero-3-phosphoglycerol (n-C14:1) + ATP + Tetradecenoate (n-C14:1) -> AMP + Phosphatidylglycerol (ditetradec-7-enoyl, n-C14:1) + Diphosphate  (cytosol)

4. Diacylglycerol kinase (n-C12:0)
   1,2-Diacyl-sn-glycerol (didodecanoyl, n-C12:0) + ATP -> ADP + H+ + 1,2-didodecanoyl-sn-glycerol 3-phosphate  (cytosol)

5. CDP-diacylglycerol synthetase (n-C12:0), EC 2.7.7.41
   CTP + H+ + 1,2-didodecanoyl-sn-glycerol 3-phosphate -> CDP-1,2-didodecanoylglycerol + Diphosphate  (cytosol)
   Genes: SCITRI_RS00255 or SCITRI_RS02270

6. Phosphatidylglycerol synthase (n-C12:0), EC 2.7.8.5
   CDP-1,2-didodecanoylglycerol + Glycerol 3-phosphate -> CMP + H+ + Phosphatidylglycerophosphate (didodecanoyl, n-C12:0)  (cytosol)
   Genes: pgsA

7. Diacylglycerol kinase (n-C14:0)
   1,2-Diacyl-sn-glycerol (ditetradecanoyl, n-C14:0) + ATP -> ADP + H+ + 1,2-ditetradecanoyl-sn-glycerol 3-phosphate  (cytosol)

8. CDP-diacylglycerol synthetase (n-C14:0), EC 2.7.7.41
   CTP + H+ + 1,2-ditetradecanoyl-sn-glycerol 3-phosphate -> CDP-1,2-ditetradecanoylglycerol + Diphosphate  (cytosol)
   Genes: SCITRI_RS00255 or SCITRI_RS02270

9. Phosphatidylglycerol synthase (n-C14:0)
   CDP-1,2-ditetradecanoylglycerol + Glycerol 3-phosphate -> CMP + H+ + Phosphatidylglycerophosphate (ditetradecanoyl, n-C14:0)  (cytosol)
   Genes: pgsA

10. Phosphatidylglycerol phosphate phosphatase (n-C14:0)
   H2O + Phosphatidylglycerophosphate (ditetradecanoyl, n-C14:0) -> Phosphatidylglycerol (ditetradecanoyl, n-C14:0) + Phosphate  (cytosol)

11. Diacylglycerol kinase (n-C18:0)
   1,2-Diacyl-sn-glycerol (dioctadecanoyl, n-C18:0) + ATP -> ADP + H+ + 1,2-dioctadecanoyl-sn-glycerol 3-phosphate  (cytosol)

12. CDP-diacylglycerol synthetase (n-C18:0), EC 2.7.7.41
   CTP + H+ + 1,2-dioctadecanoyl-sn-glycerol 3-phosphate -> CDP-1,2-dioctadecanoylglycerol + Diphosphate  (cytosol)
   Genes: SCITRI_RS00255 or SCITRI_RS02270

13. Phosphatidylglycerol synthase (n-C18:0), EC 2.7.8.5
   CDP-1,2-dioctadecanoylglycerol + Glycerol 3-phosphate -> CMP + H+ + Phosphatidylglycerophosphate (dioctadecanoyl, n-C18:0)  (cytosol)
   Genes: pgsA

14. Phosphatidylglycerol phosphate phosphatase (n-C18:0), EC 3.1.3.27
   H2O + Phosphatidylglycerophosphate (dioctadecanoyl, n-C18:0) -> Phosphatidylglycerol (dioctadecanoyl, n-C18:0) + Phosphate  (cytosol)

15. Lysophospholipase L2 (2-acylglycerophosphotidate, n-C16:0), EC 3.1.1.5
   2-hexadecanoyl-sn-glycerol 3-phosphate + H2O -> Glycerol 3-phosphate + 2 H+ + Hexadecanoate (n-C16:0)  (cytosol)

16. Glycerol-3-phosphate acyltransferase (C12:0), EC 2.3.1.15
   Dodecanoyl-ACP (n-C12:0ACP) + Glycerol 3-phosphate -> 1-dodecanoyl-sn-glycerol 3-phosphate + Acyl carrier protein  (cytosol)
   Genes: plsX

17. 1-tetradecanoyl-sn-glycerol 3-phosphate O-acyltransferase (n-C12:0), EC 2.3.1.51
   1-dodecanoyl-sn-glycerol 3-phosphate + Dodecanoyl-ACP (n-C12:0ACP) -> Acyl carrier protein + 1,2-didodecanoyl-sn-glycerol 3-phosphate  (cytosol)
   Genes: SCITRI_RS02465

18. Glycerol-3-phosphate acyltransferase (C14:0), EC 2.3.1.15
   Glycerol 3-phosphate + Myristoyl-ACP (n-C14:0ACP) -> 1-tetradecanoyl-sn-glycerol 3-phosphate + Acyl carrier protein  (cytosol)
   Genes: plsX

19. 1-tetradecanoyl-sn-glycerol 3-phosphate O-acyltransferase (n-C14:0), EC 2.3.1.51
   1-tetradecanoyl-sn-glycerol 3-phosphate + Myristoyl-ACP (n-C14:0ACP) -> Acyl carrier protein + 1,2-ditetradecanoyl-sn-glycerol 3-phosphate  (cytosol)
   Genes: SCITRI_RS02465

20. Glycerol-3-phosphate acyltransferase (C16:0), EC 2.3.1.15
   Glycerol 3-phosphate + Palmitoyl-ACP (n-C16:0ACP) -> 1-hexadecanoyl-sn-glycerol 3-phosphate + Acyl carrier protein  (cytosol)
   Genes: plsY or plsX

21. 1-hexadecanoyl-sn-glycerol 3-phosphate O-acyltransferase (n-C16:0), EC 2.3.1.51
   1-hexadecanoyl-sn-glycerol 3-phosphate + Palmitoyl-ACP (n-C16:0ACP) -> Acyl carrier protein + 1,2-dihexadecanoyl-sn-glycerol 3-phosphate  (cytosol)
   Genes: SCITRI_RS02465

22. CDP-diacylglycerol synthetase (n-C16:0), EC 2.7.7.41
   CTP + H+ + 1,2-dihexadecanoyl-sn-glycerol 3-phosphate -> CDP-1,2-dihexadecanoylglycerol + Diphosphate  (cytosol)
   Genes: SCITRI_RS00255 or SCITRI_RS02270

23. CDP-Diacylglycerol pyrophostatase (n-C16:0), EC 3.6.1.26
   CDP-1,2-dihexadecanoylglycerol + H2O -> CMP + 2 H+ + 1,2-dihexadecanoyl-sn-glycerol 3-phosphate  (cytosol)

24. Glycerol-3-phosphate acyltransferase (C16:1), EC 2.3.1.15
   Glycerol 3-phosphate + Cis-hexadec-9-enoyl-[acyl-carrier protein] (n-C16:1) -> 1-hexadec-9-enoyl-sn-glycerol 3-phosphate + Acyl carrier protein  (cytosol)
   Genes: plsY or plsX

25. 1-hexadec-7-enoyl-sn-glycerol 3-phosphate O-acyltransferase (n-C16:1), EC 2.3.1.51
   1-hexadec-9-enoyl-sn-glycerol 3-phosphate + Cis-hexadec-9-enoyl-[acyl-carrier protein] (n-C16:1) -> Acyl carrier protein + 1,2-dihexadec-9-enoyl-sn-glycerol 3-phosphate  (cytosol)
   Genes: SCITRI_RS02465

26. CDP-diacylglycerol synthetase (n-C16:1), EC 2.7.7.41
   CTP + H+ + 1,2-dihexadec-9-enoyl-sn-glycerol 3-phosphate -> CDP-1,2-dihexadec-9-enoylglycerol + Diphosphate  (cytosol)
   Genes: SCITRI_RS00255 or SCITRI_RS02270

27. Phosphatidylserine syntase (n-C16:1), EC 2.7.8.8
   CDP-1,2-dihexadec-9-enoylglycerol + L-Serine -> CMP + H+ + Phosphatidylserine (dihexadec-9-enoyl, n-C16:1)  (cytosol)

28. Phosphatidylserine decarboxylase (n-C16:1), EC 4.1.1.65
   H+ + Phosphatidylserine (dihexadec-9-enoyl, n-C16:1) -> CO2 + Phosphatidylethanolamine (dihexadec-9enoyl, n-C16:1)  (cytosol)

29. Glycerol-3-phosphate acyltransferase (C18:0), EC 2.3.1.15
   Glycerol 3-phosphate + Octadecanoyl-ACP (n-C18:0ACP) -> 1-octadecanoyl-sn-glycerol 3-phosphate + Acyl carrier protein  (cytosol)
   Genes: plsY or plsX

30. 1-octadecanoyl-sn-glycerol 3-phosphate O-acyltransferase (n-C18:0), EC 2.3.1.51
   1-octadecanoyl-sn-glycerol 3-phosphate + Octadecanoyl-ACP (n-C18:0ACP) -> Acyl carrier protein + 1,2-dioctadecanoyl-sn-glycerol 3-phosphate  (cytosol)
   Genes: SCITRI_RS02465

31. Glycerol-3-phosphate acyltransferase (C18:1), EC 2.3.1.15
   Glycerol 3-phosphate + Cis-octadec-11-enoyl-[acyl-carrier protein] (n-C18:1) -> 1-octadec-11-enoyl-sn-glycerol 3-phosphate + Acyl carrier protein  (cytosol)
   Genes: plsY or plsX

32. 1-octadec-7-enoyl-sn-glycerol 3-phosphate O-acyltransferase (n-C18:1), EC 2.3.1.51
   1-octadec-11-enoyl-sn-glycerol 3-phosphate + Cis-octadec-11-enoyl-[acyl-carrier protein] (n-C18:1) -> Acyl carrier protein + 1,2-dioctadec-11-enoyl-sn-glycerol 3-phosphate  (cytosol)
   Genes: SCITRI_RS02465

33. CDP-diacylglycerol synthetase (n-C18:1), EC 2.7.7.41
   CTP + H+ + 1,2-dioctadec-11-enoyl-sn-glycerol 3-phosphate -> CDP-1,2-dioctadec-11-enoylglycerol + Diphosphate  (cytosol)
   Genes: SCITRI_RS00255 or SCITRI_RS02270

34. Phosphatidylglycerol synthase (n-C18:1), EC 2.7.8.5
   CDP-1,2-dioctadec-11-enoylglycerol + Glycerol 3-phosphate -> CMP + H+ + Phosphatidylglycerophosphate (dioctadec-11-enoyl, n-C18:1)  (cytosol)
   Genes: pgsA

35. Glycerol-3-phosphate dehydrogenase (NAD), EC 1.1.1.94
   Glycerol 3-phosphate + NAD+ <-> Dihydroxyacetone phosphate + H+ + NADH  (cytosol)
   Genes: SCITRI_RS02025

36. 2-acyl-glycerophospho-ethanolamine acyltransferase (n-C16:0), EC 2.3.1.40
   2-Acyl-sn-glycero-3-phosphoethanolamine (n-C16:0) + ATP + Hexadecanoate (n-C16:0) -> AMP + Phosphatidylethanolamine (dihexadecanoyl, n-C16:0) + Diphosphate  (cytosol)

37. Lysophospholipase L2 (2-acylglycerophosphotidate, n-C18:0), EC 3.1.1.5
   2-octadecanoyl-sn-glycerol 3-phosphate + H2O -> Glycerol 3-phosphate + 2 H+ + Octadecanoate (n-C18:0)  (cytosol)

38. 2-acyl-glycerophospho-ethanolamine acyltransferase (n-C18:0), EC 2.3.1.40
   2-Acyl-sn-glycero-3-phosphoethanolamine (n-C18:0) + ATP + Octadecanoate (n-C18:0) -> AMP + Phosphatidylethanolamine (dioctadecanoyl, n-C18:0) + Diphosphate  (cytosol)

39. Lysophospholipase L2 (2-acylglycerophosphotidate, n-C18:1)
   2-octadec-11-enoyl-sn-glycerol 3-phosphate + H2O -> Glycerol 3-phosphate + 2 H+ + Octadecenoate (n-C18:1)  (cytosol)

40. 2-acyl-glycerophospho-ethanolamine acyltransferase (n-C18:1)
   2-Acyl-sn-glycero-3-phosphoethanolamine (n-C18:1) + ATP + Octadecenoate (n-C18:1) -> AMP + Phosphatidylethanolamine (dioctadec-11-enoyl, n-C18:1) + Diphosphate  (cytosol)

41. 2-acyl-glycerophospho-glycerol acyltransferase (n-C18:1)
   2-Acyl-sn-glycero-3-phosphoglycerol (n-C18:1) + ATP + Octadecenoate (n-C18:1) -> AMP + Phosphatidylglycerol (dioctadec-11-enoyl, n-C18:1) + Diphosphate  (cytosol)

42. Lysophospholipase L2 (2-acylglycerophosphoethanolamine, n-C16:1)
   2-Acyl-sn-glycero-3-phosphoethanolamine (n-C16:1) + H2O -> Sn-Glycero-3-phosphoethanolamine + H+ + Hexadecenoate (n-C16:1)  (cytosol)

43. Glycerophosphodiester phosphodiesterase (Glycerophosphoethanolamine), EC 3.1.4.46
   Sn-Glycero-3-phosphoethanolamine + H2O -> Ethanolamine + Glycerol 3-phosphate + H+  (cytosol)

44. Lysophospholipase L2 (2-acylglycerophosphoglycerol, n-C12:0)
   2-Acyl-sn-glycero-3-phosphoglycerol (n-C12:0) + H2O -> Dodecanoate (n-C12:0) + Glycerophosphoglycerol + H+  (cytosol)

45. 2-acyl-glycerophospho-ethanolamine acyltransferase (n-C12:0)
   2-Acyl-sn-glycero-3-phosphoethanolamine (n-C12:0) + ATP + Dodecanoate (n-C12:0) -> AMP + Phosphatidylethanolamine (didodecanoyl, n-C12:0) + Diphosphate  (cytosol)

46. Glycerophosphodiester phosphodiesterase (Glycerophosphoglycerol), EC 3.1.4.46
   Glycerophosphoglycerol + H2O -> Glycerol + Glycerol 3-phosphate + H+  (cytosol)

47. Phosphatidylglycerol phosphate phosphatase (periplasm, n-C14:0), EC 3.1.3.27
   H2O + Phosphatidylglycerophosphate (didodecanoyl, n-C12:0) -> Phosphatidylglycerol (didodecanoyl, n-C12:0) + Phosphate  (periplasm)

48. Cardiolipin synthase (periplasmic, n-C12:0)
   2 Phosphatidylglycerol (didodecanoyl, n-C12:0) <-> Cardiolipin (tetradodecanoyl, n-C12:0) + Glycerol  (periplasm)

49. Cardiolipin hydrolase (periplasm, n-C12:0)
   Cardiolipin (tetradodecanoyl, n-C12:0) + H2O -> H+ + 1,2-didodecanoyl-sn-glycerol 3-phosphate + Phosphatidylglycerol (didodecanoyl, n-C12:0)  (periplasm)

50. Phosphatidate phosphatase (periplasmic, n-C12:0)
   H2O + 1,2-didodecanoyl-sn-glycerol 3-phosphate -> 1,2-Diacyl-sn-glycerol (didodecanoyl, n-C12:0) + Phosphate  (periplasm)

51. Phospholipase A1 (phosphatidylglycerol, n-C12:0) (periplasm)
   H2O + Phosphatidylglycerol (didodecanoyl, n-C12:0) -> 2-Acyl-sn-glycero-3-phosphoglycerol (n-C12:0) + Dodecanoate (n-C12:0) + H+  (periplasm)

52. Cardiolipin synthase (periplasmic, n-C14:0)
   2 Phosphatidylglycerol (ditetradecanoyl, n-C14:0) <-> Cardiolipin (tetratetradecanoyl, n-C14:0) + Glycerol  (periplasm)

53. Cardiolipin hydrolase (periplasm, n-C14:0)
   Cardiolipin (tetratetradecanoyl, n-C14:0) + H2O -> H+ + 1,2-ditetradecanoyl-sn-glycerol 3-phosphate + Phosphatidylglycerol (ditetradecanoyl, n-C14:0)  (periplasm)

54. Phosphatidate phosphatase (periplasmic, n-C14:0)
   H2O + 1,2-ditetradecanoyl-sn-glycerol 3-phosphate -> 1,2-Diacyl-sn-glycerol (ditetradecanoyl, n-C14:0) + Phosphate  (periplasm)

55. Phospholipase A2 (phosphatidylglycerol, n-C14:0) (periplasm)
   H2O + Phosphatidylglycerol (ditetradecanoyl, n-C14:0) -> 1-Acyl-sn-glycero-3-phosphoglycerol (n-C14:0) + H+ + Tetradecanoate (n-C14:0)  (periplasm)

56. Lysophospholipase L1 (2-acylglycerophosphoglycerol, n-C14:0) (periplasm)
   1-Acyl-sn-glycero-3-phosphoglycerol (n-C14:0) + H2O -> Glycerophosphoglycerol + H+ + Tetradecanoate (n-C14:0)  (periplasm)

57. Cardiolipin synthase (periplasmic, n-C18:0)
   2 Phosphatidylglycerol (dioctadecanoyl, n-C18:0) <-> Cardiolipin (tetraoctadecanoyl, n-C18:0) + Glycerol  (periplasm)

58. Cardiolipin hydrolase (periplasm, n-C18:0)
   Cardiolipin (tetraoctadecanoyl, n-C18:0) + H2O -> H+ + 1,2-dioctadecanoyl-sn-glycerol 3-phosphate + Phosphatidylglycerol (dioctadecanoyl, n-C18:0)  (periplasm)

59. Phosphatidate phosphatase (periplasmic, n-C18:0)
   H2O + 1,2-dioctadecanoyl-sn-glycerol 3-phosphate -> 1,2-Diacyl-sn-glycerol (dioctadecanoyl, n-C18:0) + Phosphate  (periplasm)

60. Phospholipase A1 (phosphatidate, n-C18:0) (periplasm), EC 3.1.1.32
   H2O + 1,2-dioctadecanoyl-sn-glycerol 3-phosphate -> 2-octadecanoyl-sn-glycerol 3-phosphate + Octadecanoate (n-C18:0)  (periplasm)

61. Phospholipase A2 (phosphatidate, n-C18:0) (periplasm), EC 3.1.1.4
   H2O + 1,2-dioctadecanoyl-sn-glycerol 3-phosphate -> 1-octadecanoyl-sn-glycerol 3-phosphate + H+ + Octadecanoate (n-C18:0)  (periplasm)

62. Lysophospholipase L1 (2-acylglycerophosphotidate, n-C18:0) (periplasm), EC 3.1.1.5
   1-octadecanoyl-sn-glycerol 3-phosphate + H2O -> Glycerol 3-phosphate + H+ + Octadecanoate (n-C18:0)  (periplasm)

63. Cardiolipin synthase (periplasmic, n-C18:1)
   2 Phosphatidylglycerol (dioctadec-11-enoyl, n-C18:1) <-> Cardiolipin (tetraoctadec-11-enoyl, n-C18:1) + Glycerol  (periplasm)

64. Cardiolipin hydrolase (periplasm, n-C18:1)
   Cardiolipin (tetraoctadec-11-enoyl, n-C18:1) + H2O -> H+ + 1,2-dioctadec-11-enoyl-sn-glycerol 3-phosphate + Phosphatidylglycerol (dioctadec-11-enoyl, n-C18:1)  (periplasm)

65. Phospholipase A1 (phosphatidate, n-C18:1) (periplasm)
   H2O + 1,2-dioctadec-11-enoyl-sn-glycerol 3-phosphate -> 2-octadec-11-enoyl-sn-glycerol 3-phosphate + Octadecenoate (n-C18:1)  (periplasm)

66. Phospholipase A1 (phosphatidylglycerol, n-C18:1) (periplasm)
   H2O + Phosphatidylglycerol (dioctadec-11-enoyl, n-C18:1) -> 2-Acyl-sn-glycero-3-phosphoglycerol (n-C18:1) + H+ + Octadecenoate (n-C18:1)  (periplasm)

67. Phosphatidylglycerol phosphate phosphatase (periplasm, n-C14:0)
   H2O + Phosphatidylglycerophosphate (ditetradecanoyl, n-C14:0) -> Phosphatidylglycerol (ditetradecanoyl, n-C14:0) + Phosphate  (periplasm)

68. Phosphatidylglycerol phosphate phosphatase (periplasm, n-C18:0), EC 3.1.3.27
   H2O + Phosphatidylglycerophosphate (dioctadecanoyl, n-C18:0) -> Phosphatidylglycerol (dioctadecanoyl, n-C18:0) + Phosphate  (periplasm)

69. Phosphatidylglycerol phosphate phosphatase (periplasm, n-C18:1), EC 3.1.3.27
   H2O + Phosphatidylglycerophosphate (dioctadec-11-enoyl, n-C18:1) -> Phosphatidylglycerol (dioctadec-11-enoyl, n-C18:1) + Phosphate  (periplasm)

70. Phospholipase A1 (phosphatidate, n-C16:0) (periplasm), EC 3.1.1.32
   H2O + 1,2-dihexadecanoyl-sn-glycerol 3-phosphate -> 2-hexadecanoyl-sn-glycerol 3-phosphate + Hexadecanoate (n-C16:0)  (periplasm)

71. Phospholipase A1 (phosphatidylethanolamine, n-C12:0) (periplasm)
   H2O + Phosphatidylethanolamine (didodecanoyl, n-C12:0) -> 2-Acyl-sn-glycero-3-phosphoethanolamine (n-C12:0) + Dodecanoate (n-C12:0) + H+  (periplasm)

72. Phospholipase A1 (phosphatidylethanolamine, n-C14:0) (periplasm)
   H2O + Phosphatidylethanolamine (ditetradecanoyl, n-C14:0) -> 2-Acyl-sn-glycero-3-phosphoethanolamine (n-C14:0) + H+ + Tetradecanoate (n-C14:0)  (periplasm)

73. Phospholipase A1 (phosphatidylethanolamine, n-C14:1) (periplasm)
   H2O + Phosphatidylethanolamine (ditetradec-7-enoyl, n-C14:1) -> 2-Acyl-sn-glycero-3-phosphoethanolamine (n-C14:1) + H+ + Tetradecenoate (n-C14:1)  (periplasm)

74. Phospholipase A1 (phosphatidylethanolamine, n-C16:0) (periplasm), EC 3.1.1.32
   H2O + Phosphatidylethanolamine (dihexadecanoyl, n-C16:0) -> 2-Acyl-sn-glycero-3-phosphoethanolamine (n-C16:0) + H+ + Hexadecanoate (n-C16:0)  (periplasm)

75. Phospholipase A1 (phosphatidylethanolamine, n-C16:1) (periplasm)
   H2O + Phosphatidylethanolamine (dihexadec-9enoyl, n-C16:1) -> 2-Acyl-sn-glycero-3-phosphoethanolamine (n-C16:1) + H+ + Hexadecenoate (n-C16:1)  (periplasm)

76. Phospholipase A1 (phosphatidylethanolamine, n-C18:0) (periplasm), EC 3.1.1.32
   H2O + Phosphatidylethanolamine (dioctadecanoyl, n-C18:0) -> 2-Acyl-sn-glycero-3-phosphoethanolamine (n-C18:0) + H+ + Octadecanoate (n-C18:0)  (periplasm)

77. Phospholipase A1 (phosphatidylethanolamine, n-C18:1) (periplasm)
   H2O + Phosphatidylethanolamine (dioctadec-11-enoyl, n-C18:1) -> 2-Acyl-sn-glycero-3-phosphoethanolamine (n-C18:1) + H+ + Octadecenoate (n-C18:1)  (periplasm)

78. Phospholipase A1 (phosphatidylglycerol, n-C14:1) (periplasm)
   H2O + Phosphatidylglycerol (ditetradec-7-enoyl, n-C14:1) -> 2-Acyl-sn-glycero-3-phosphoglycerol (n-C14:1) + H+ + Tetradecenoate (n-C14:1)  (periplasm)

Genes: SCITRI_RS02465, SCITRI_RS00255, SCITRI_RS02270, plsX, plsY, SCITRI_RS02025, pgsA